Organism: Thermanaeromonas toyohensis ToBE, genome GCF_900176005.1 (Clostridia); 21 of 21 orthologous groups of one pathway present.

- RpsA, Ribosomal protein S1 (COG0539): B9A14_RS08205 (WP_172839100.1, 313 aa), B9A14_RS11495 (WP_084665826.1, 719 aa)
- RpsB, Ribosomal protein S2 (COG0052): B9A14_RS06335 (WP_084664868.1, 236 aa)
- RpsC, Ribosomal protein S3 (COG0092): B9A14_RS00325 (WP_084662980.1, 231 aa)
- RpsD, Ribosomal protein S4 or related protein (COG0522): B9A14_RS00435 (WP_084662999.1, 208 aa)
- RpsE, Ribosomal protein S5 (COG0098): B9A14_RS00380 (WP_084662990.1, 168 aa)
- RpsF, Ribosomal protein S6 (COG0360): B9A14_RS16300 (WP_084666866.1, 98 aa)
- RpsG, Ribosomal protein S7 (COG0049): B9A14_RS00275 (WP_084662970.1, 156 aa)
- RpsH, Ribosomal protein S8 (COG0096): B9A14_RS00365 (WP_084662987.1, 131 aa)
- RpsI, Ribosomal protein S9 (COG0103): B9A14_RS00475 (WP_084663007.1, 130 aa)
- RpsJ, Ribosomal protein S10 (COG0051): B9A14_RS00290 (WP_084662973.1, 103 aa)
- RpsK, Ribosomal protein S11 (COG0100): B9A14_RS00430 (WP_084662998.1, 129 aa)
- RpsL, Ribosomal protein S12 (COG0048): B9A14_RS00270 (WP_084662969.1, 124 aa)
- RpsM, Ribosomal protein S13 (COG0099): B9A14_RS00425 (WP_084662997.1, 124 aa)
- RpsN, Ribosomal protein S14 (COG0199): B9A14_RS00360 (WP_084662986.1, 61 aa)
- RpsO, Ribosomal protein S15P/S13E (COG0184): B9A14_RS06480 (WP_084664921.1, 89 aa)
- RpsP, Ribosomal protein S16 (COG0228): B9A14_RS06135 (WP_084664798.1, 90 aa)
- RpsQ, Ribosomal protein S17 (COG0186): B9A14_RS00340 (WP_084662983.1, 84 aa)
- RpsR, Ribosomal protein S18 (COG0238): B9A14_RS16290 (WP_084666864.1, 75 aa)
- RpsS, Ribosomal protein S19 (COG0185): B9A14_RS00315 (WP_084662978.1, 94 aa)
- RpsT, Ribosomal protein S20 (COG0268): B9A14_RS03745 (WP_084664144.1, 89 aa)
- RpsU, Ribosomal protein S21 (COG0828): B9A14_RS03850 (WP_084664186.1, 58 aa)

Pathway or system: Ribosome 30S subunit.
